Threonine and Lysine Metabolism in Acinetobacter soli GFJ2
Subsystem of EMBL GEMs Acinetobacter soli GFJ2, a genome-scale metabolic model of Acinetobacter soli GFJ2. It holds 12 reactions and 14 genes.
The model file names no subsystems; reactions are grouped by the subsystem or pathway that their identifiers have in BiGG, VMH, KEGG or MetaCyc, so a group may be only a fragment of its pathway.

1. Aspartate-semialdehyde dehydrogenase, EC 1.2.1.11
   L-Aspartate 4-semialdehyde + NADP+ + Phosphate <-> 4-Phospho-L-aspartate + H+ + NADPH  (cytosol)
   Genes: WP_004932718.1

2. Aspartate kinase, EC 2.7.2.4
   L-Aspartate + ATP <-> 4-Phospho-L-aspartate + ADP  (cytosol)
   Genes: KCV09_RS02245 [WP_004936569_1]

3. L-allo-threonine dehydrogenase, EC 1.1.1.381
   L-Allo-threonine + NADP+ <-> L-2-Amino-3-oxobutanoate + H+ + NADPH  (cytosol)
   Genes: WP_076032515.1

4. Dihydrodipicolinate synthase
   L-Aspartate 4-semialdehyde + Pyruvate -> 2,3-Dihydrodipicolinate + H+ + 2 H2O  (cytosol)
   Genes: WP_004933688.1 or WP_004935709.1

5. Dihydrodipicolinate reductase (NADPH), EC 1.3.1.26
   2,3-Dihydrodipicolinate + H+ + NADPH -> NADP+ + 2,3,4,5-Tetrahydrodipicolinate  (cytosol)
   Genes: dapB [WP_004933588_1]

6. Tetrahydrodipicolinate succinylase, EC 2.3.1.117
   H2O + Succinyl-CoA + 2,3,4,5-Tetrahydrodipicolinate -> CoA + N-Succinyl-2-L-amino-6-oxoheptanedioate  (cytosol)
   Genes: WP_076032039.1

7. Succinyldiaminopimelate transaminase, EC 2.6.1.17
   2-Oxoglutarate + N-Succinyl-LL-2,6-diaminoheptanedioate <-> L-Glutamate + N-Succinyl-2-L-amino-6-oxoheptanedioate  (cytosol)
   Genes: WP_004937069.1 or WP_076033668.1

8. Homoserine kinase, EC 2.7.1.39
   ATP + L-Homoserine -> ADP + H+ + O-Phospho-L-homoserine  (cytosol)
   Genes: WP_076033147.1

9. Threonine synthase, EC 4.2.3.1
   H2O + O-Phospho-L-homoserine -> Phosphate + L-Threonine  (cytosol)
   Genes: WP_076033376.1

10. Succinyl-diaminopimelate desuccinylase, EC 3.5.1.18
   H2O + N-Succinyl-LL-2,6-diaminoheptanedioate -> LL-2,6-Diaminoheptanedioate + Succinate  (cytosol)
   Genes: dapE [WP_004935190_1]

11. Diaminopimelate epimerase, EC 5.1.1.7
   LL-2,6-Diaminoheptanedioate <-> Meso-2,6-Diaminoheptanedioate  (cytosol)
   Genes: WP_004948754.1

12. Diaminopimelate decarboxylase, EC 4.1.1.20
   Meso-2,6-Diaminoheptanedioate + H+ -> CO2 + L-Lysine  (cytosol)
   Genes: WP_076032011.1